DNA replication in Parenemella sanctibonifatiensis

Class: Genetic information processing. Proteins placed by automatic annotation (unreviewed entries).

Member: ribonucleoside-diphosphate reductase (EC 1.17.4.1). Genes: CGZ91_01855 (A0A255EMK3), CGZ91_01860 (A0A255ENH9)
  a 2'-deoxyribonucleoside 5'-diphosphate + [thioredoxin]-disulfide + H2O = a ribonucleoside 5'-diphosphate + [thioredoxin]-dithiol [RHEA:23252]
